# Rpl11
Organism: Mus musculus (translated from human by orthology)
Evidence: text mining, prediction, high-throughput screens or automatic expansion of pathway diagrams; not curated as such by hand
Identifier: Q9CXW4
Protein name: Large ribosomal subunit protein uL5

Text-mined or predicted regulation:
Myc (Myc proto-oncogene protein) induces transcription of Rpl11 [ExTRI; PMID 17599065, 18032916]
Tp53 (Cellular tumor antigen p53) induces transcription of Rpl11 [ExTRI; PMID 21097889, 22467867]
E2f1 (Transcription factor E2F1) regulates transcription of Rpl11 [PAZAR, DoRothEA confidence D; PMID 21310950]
Spi1 (Transcription factor PU.1) induces transcription of Rpl11 [ExTRI; PMID 20194507]
Transcription factors without a cited paper, each regulates transcription of Rpl11: Cebpa, Ctcf, Esr1, Ets1, Hnf4a, Znf263 [PAZAR, DoRothEA confidence D]; Smad5 [ReMap, DoRothEA confidence D]; Tbp [ENCODE-proximal]